Pathway: Wnt signaling pathway - Maylandia zebra (zebra mbuna)
KEGG pathway mze04310
Organism: Maylandia zebra (zebra mbuna) (Eukaryotes > Animals > Fishes > other Teleostei)
The steps and any description are KEGG's general ones. This genome's genes are matched to them by orthology.
Class: Environmental Information Processing > Signal transduction

Interactions and regulation (reference wiring, genes placed by orthology):
- Key: -> activation, -| inhibition, => induced expression, =| repressed expression, --- binding, -+- dissociation, ..> indirect effect, -/- lost interaction, ... state change.
- rspo1 group (rspo1, rspo2, rspo4, rspo3) is linked to lgr4/lgr5/lgr6 (relation type not given)
- rspo1 group -| 101480214 [RNF43]; znrf3
- znrf3 -| fzd2 group (fzd2, fzd3a, fzd4, fzd5, fzd8a, fzd6, fzd1, fzd10, fzd9b, 101479845 [FZD3], 101487122 [FZD5_8], 101467880 [FZD1_7], 101473718 [FZD1_7])
- fzd2 group ..> dvl3b group (dvl3b, dvl3, dvl2, dvl1a)
- dvl3b group -| gsk3ba
- dvl3b group --- csnk2a2b group (csnk2a2b, csnk2a4, csnk2b, 101475794 [CSNK2A], 101475997 [CSNK2A], 101474806 [CSNK2B])
- gsk3ba --- gbp/143419530 [FRAT2]
- gsk3ba -| ctnnb1/101475823 [CTNNB1] (phosphorylation)
- gbp/143419530 [FRAT2] --- dvl3b group
- ctnnb1/101475823 [CTNNB1] -> tcf7 group (tcf7, tcf7l1b, tcf7l2, lef1, 101466461 [TCF7L1], 101472434 [TCF7L2])
- tcf7 group => myca/mych/101464606 [MYC]; june/jun; ccnd1 group (ccnd1, ccndx, ccnd2a, ccnd2b, ccnd3, 101467298 [CCND1]); ppardb
- 101480214 [RNF43] -| fzd2 group
- porcn/101476019 [PORCN] -> wnt2ba group (wnt2ba, wnt2, wnt3, wnt3a, wnt4, wnt4b, wnt5b, wnt6b, wnt7ba, wnt7ab, wnt7bb, wnt7aa, wnt8b, wnt9b, wnt9a, wnt10b, wnt10a, wnt11, wnt16, wnt1, 101476551 [WNT2], 101468418 [WNT5], 101464751 [WNT8], 101466389 [WNT8], 112436275 [WNT16])
- wnt2ba group -> fzd2 group; lrp5/lrp6
- lrp5/lrp6 --- fzd2 group
- dand5 -| wnt2ba group
- notum1a/notum2/notum1b -| wnt2ba group
- serpinf1 -| lrp5/lrp6
- sfrp1a group (sfrp1a, sfrp2, sfrp2l, frzb, sfrp5) -| wnt2ba group; fzd2 group
- cxxc4/101475654 [IDAX] -| dvl3b group
- prkacaa group (prkacaa, prkacba, prkacbb, prkacab) --- psen1
- prkacaa group -| gsk3ba
- prkacaa group phosphorylates ctnnb1/101475823 [CTNNB1]
- psen1 -> ctnnb1/101475823 [CTNNB1]
- csnk1a1 --- axin1 group (axin1, axin2, 101472703 [AXIN1], 101484908 [AXIN2]); ctnnb1/101475823 [CTNNB1]
- axin1 group --- csnk1e/101484527 [CSNK1E]; dvl3b group; gsk3ba; apc/apc2; ctnnb1/101475823 [CTNNB1]
- apc/apc2 --- ctnnb1/101475823 [CTNNB1]; dvl3b group
- lzts2a/101483580 [LZTS2] -| ctnnb1/101475823 [CTNNB1]
- map3k7/101475992 [MAP3K7] phosphorylates nlk2/nlk1
- nlk2/nlk1 -| tcf7 group (phosphorylation)
- sirt1 -| ctnnb1/101475823 [CTNNB1]
- chd8 -| ctnnb1/101475823 [CTNNB1]
- ruvbl1 --- tcf7 group; ctnnb1/101475823 [CTNNB1]
- smad4a group (smad4a, smad10a, 101467180 [SMAD4], 101485614 [SMAD4], 143412293 [SMAD4]) -> tcf7 group
- crebbpa group (crebbpa, ep300a, crebbpb, ep300b) --- tcf7 group
- sost -| lrp5/lrp6
- bambia -> lrp5/lrp6; fzd2 group (binding/association)
- bambia -> dvl3b group
- apcdd1l/101486711 [APCDD1] -| wnt2ba group; lrp5/lrp6
- lrrc14b/nkd2b/nkd1 -> dvl3b group
- lrrc14b/nkd2b/nkd1 -| dvl3b group
- dvl3b group ..> rac1 group (rac1, rac2, rac3b, 101485378 [RAC1], 101485652 [RAC1], 105941067 [RAC1], 112433801 [RAC2])
- dvl3b group --- 101468313 [VANGL]/101469466 [VANGL]/101486397 [VANGL]; prickle3 group (prickle3, prickle2b, prickle1a, prickle1b, 101474186 [PRICKLE])
- prickle3 group --- 101468313 [VANGL]/101469466 [VANGL]/101486397 [VANGL]
- rac1 group -> mapk9 group (mapk9, mapk8a, mapk8b, mapk10)
- senp2 -| dvl3b group
- tp53/112432676 [TP53]/112433312 [TP53] ..> siah1
- siah1 --- cacybp; ctnnb1/101475823 [CTNNB1]
- cacybp --- skp1
- skp1 --- tbl1x/tbl1xr1b/tbl1xr1a
- tbl1x/tbl1xr1b/tbl1xr1a --- apc/apc2
- tbl1x/tbl1xr1b/tbl1xr1a ubiquitinates ctnnb1/101475823 [CTNNB1]
- apc/apc2 --- skp1
- fbxw11a ubiquitinates ctnnb1/101475823 [CTNNB1]
- fbxw11a --- skp1
- skp1 --- cul1
- cul1 --- rbx1
- ctnnbip1 -| ctnnb1/101475823 [CTNNB1]
- sox17 -| tcf7 group
- ctbp2a group (ctbp2a, ctbp1l, 101467118 [CTBP], 101482142 [CTBP]) -| tcf7 group
- tle3b group (tle3b, tle3a, tle2b, tle2a, 101476508 [GRO], 101485884 [GRO]) -| tcf7 group
- ctnnd2b/ctnnd2a -| tcf7 group
- rhoab group (rhoab, rhoca, rhoaa, 101464339 [RHOA], 101476261 [RHOA], 101485690 [RHOA]) ..> mapk9 group
- rhoab group -+- daam1b/daam2
- rhoab group -> rock2a/101470679 [ROCK2]
- daam1b/daam2 --- dvl3b group
- wnt11 -> fzd2 group
- fzd2 group --- gpc4; ror2/101476446 [ROR1]/105940494 [ROR1]; ryk
- invs --- dvl3b group
- wnt5b/101468418 [WNT5] -> fzd2 group
- fzd2 group ..> plcb4b group (plcb4b, plcb1l, plcb3, plcb2, 101478971 [PLCB])
- plcb4b group is linked to camk2d2 group (camk2d2, camk2b2, camk2b1, camk2a, camk2g2, 101472930 [CAMK2], 101474026 [CAMK2], 112429915 [CAMK2], 112433205 [CAMK2]), ppp3ca group (ppp3ca, ppp3cb, ppp3ccb, ppp3cca, ppp3r1b, ppp3r1a) and prkcaa group (prkcaa, prkcab, prkcbb, prkcg, 101478005 [PRKCB]) via Calcium cation
- ppp3ca group dephosphorylates nfatc1 group (nfatc1, nfatc2b, nfatc2a, nfatc3a, nfatc3b, nfatc4, 101485322 [NFATC1])

Genes:
- porcn (101468644): protein-serine O-palmitoleoyltransferase porcupine [K00181; EC 2.3.1.250]
- 101476019: protein-serine O-palmitoleoyltransferase porcupine [K00181; EC 2.3.1.250]
- wnt2ba (101464295): protein Wnt-2b-A [K00182]
- wnt2 (101464519): protein Wnt-2 [K00182]
- 101476551: protein Wnt-2b-A [K00182]
- wnt3 (101469754): proto-oncogene Wnt-3 isoform X1 [K00312]
- wnt3a (101472392): protein Wnt-3a [K00312]
- wnt4 (101473265): protein Wnt-4 [K00408]
- wnt4b (101479331): protein Wnt-4 [K00408]
- 101468418: protein Wnt-5a [K00444]
- wnt5b (101487154): protein Wnt-5b isoform X1 [K00444]
- wnt6b (101474169): protein Wnt-6 [K00445]
- wnt7ba (101464816): protein Wnt-7b [K00572]
- wnt7ab (101466313): protein Wnt-7a [K00572]
- wnt7bb (101469419): protein Wnt-7b isoform X1 [K00572]
- wnt7aa (101484715): protein Wnt-7a [K00572]
- 101464751: protein Wnt-8-like [K00714]
- 101466389: protein Wnt-8a-like [K00714]
- wnt8b (101486602): protein Wnt-8b [K00714]
- wnt9b (101471472): protein Wnt-9b [K01064]
- wnt9a (101472696): protein Wnt-9a [K01064]
- wnt10b (101464338): protein Wnt-10b [K01357]
- wnt10a (101473879): protein Wnt-10a [K01357]
- wnt11 (101484274): protein Wnt-11 [K01384]
- wnt16 (101465510): protein Wnt-16 [K01558]
- 112436275: protein Wnt-16-like [K01558]
- dand5 (101487716): cerberus 1 [K01645]
- apc (101476338): adenomatous polyposis coli protein isoform X5 [K02085]
- apc2 (101485384): adenomatous polyposis coli protein 2 [K02085]
- 101475823: catenin beta-1 [K02105]
- ctnnb1 (101486082): catenin beta-1 isoform X1 [K02105]
- 101472703: axin 1 [K02157]
- axin1 (101487168): axin 1 [K02157]
- sfrp1a (101487708): secreted frizzled-related protein 1 [K02166]
- sfrp2 (101483843): secreted frizzled-related protein 2 [K02176]
- sfrp2l (105941156): secreted frizzled-related protein 2 [K02176]
- sfrp5 (101485087): secreted frizzled-related protein 5 [K02222]
- fzd2 (101477561): frizzled-2 [K02235]
- fzd3a (101474904): frizzled-3 isoform X1 [K02329]
- 101479845: frizzled-3 isoform X1 [K02329]
- dvl3b (101466230): segment polarity protein dishevelled homolog DVL-3 [K02353]
- dvl3 (101468147): segment polarity protein dishevelled homolog DVL-3 [K02353]
- dvl2 (101472481): segment polarity protein dishevelled homolog DVL-2 [K02353]
- dvl1a (101484949): segment polarity protein dishevelled homolog DVL-1 isoform X1 [K02353]
- fzd4 (101475019): frizzled-4 [K02354]
- fzd5 (101471247): frizzled-5 [K02375]
- fzd8a (101473776): frizzled-8 [K02375]
- 101487122: frizzled-8 [K02375]
- fzd6 (101472589): frizzled-6 isoform X1 [K02376]
- fzd1 (101466223): frizzled-1 [K02432]
- 101467880: frizzled-7-A [K02432]
- 101473718: frizzled-7-A [K02432]
- tcf7 (101469770): transcription factor 7 isoform X1 [K02620]
- prkcaa (101464257): protein kinase C alpha type isoform X1 [K02677; EC 2.7.11.13]
- prkcab (101487097): protein kinase C alpha type isoform X1 [K02677; EC 2.7.11.13]
- fzd10 (101474735): frizzled-10 [K02842]
- fzd9b (101477024): frizzled-9 [K02842]
- lrp5 (101467603): low-density lipoprotein receptor-related protein 5 [K03068]
- lrp6 (101476287): low-density lipoprotein receptor-related protein 6 isoform X3 [K03068]
- gsk3ba (101487930): glycogen synthase kinase-3 beta isoform X2 [K03083; EC 2.7.11.26]
- skp1 (101469121): S-phase kinase-associated protein 1 [K03094]
- gbp (101479986): frequently rearranged in advanced T-cell lymphomas 2 [K03096]
- 143419530: frequently rearranged in advanced T-cell lymphomas 2 [K03096]
- csnk2a2b (101465804): casein kinase II subunit alpha' [K03097; EC 2.7.11.1]
- csnk2a4 (101473264): casein kinase II subunit alpha [K03097; EC 2.7.11.1]
- 101475794: casein kinase II subunit alpha' [K03097; EC 2.7.11.1]
- 101475997: casein kinase II subunit alpha [K03097; EC 2.7.11.1]
- csnk2b (101472534): casein kinase II subunit beta isoform X1 [K03115]
- 101474806: casein kinase II subunit beta [K03115]
- wnt1 (101475965): proto-oncogene Wnt-1 [K03209]
- lrrc14b (101466794): naked cuticle [K03213]
- nkd2b (101476486): naked cuticle [K03213]
- nkd1 (101479654): naked cuticle [K03213]
- cxxc4 (101471173): CXXC-type zinc finger protein 4 [K03344]
- 101475654: uncharacterized protein LOC101475654 [K03344]
- senp2 (101470354): sentrin-specific protease 2 isoform X1 [K03345; EC 3.4.22.68]
- cul1 (101485891): cullin-1 [K03347]
- fbxw11a (101473198): F-box and WD repeat domain-containing 11-A isoform X1 [K03362]
- rbx1 (101480103): E3 ubiquitin-protein ligase RBX1 [K03868; EC 2.3.2.32]
- lgr5 (101478911): leucine-rich repeat-containing G-protein coupled receptor 5 [K04308]
- lgr4 (101485594): leucine-rich repeat-containing G-protein coupled receptor 4 [K04309]
- prkacaa (101470440): protein kinase, cAMP-dependent, catalytic, alpha, a isoform X1 [K04345; EC 2.7.11.11]
- prkacba (101473852): protein kinase, cAMP-dependent, catalytic, beta a isoform X1 [K04345; EC 2.7.11.11]
- prkacbb (101482575): protein kinase, cAMP-dependent, catalytic, beta b [K04345; EC 2.7.11.11]
- prkacab (101482847): cAMP-dependent protein kinase catalytic subunit alpha [K04345; EC 2.7.11.11]
- ppp3ca (101465092): serine/threonine-protein phosphatase 2B catalytic subunit alpha isoform isoform X4 [K04348; EC 3.1.3.16]
- ppp3cb (101468521): serine/threonine-protein phosphatase 2B catalytic subunit alpha isoform isoform X1 [K04348; EC 3.1.3.16]
- ppp3ccb (101470341): serine/threonine-protein phosphatase 2B catalytic subunit gamma isoform isoform X1 [K04348; EC 3.1.3.16]
- ppp3ca (101478346): serine/threonine-protein phosphatase 2B catalytic subunit alpha isoform isoform X1 [K04348; EC 3.1.3.16]
- ppp3cca (101486266): serine/threonine-protein phosphatase 2B catalytic subunit alpha isoform isoform X1 [K04348; EC 3.1.3.16]
- 101464606: transcriptional regulator Myc-2 isoform X1 [K04377]
- myca (101474120): myc proto-oncogene protein [K04377]
- mych (101479046): transcriptional regulator Myc-A [K04377]
- axin2 (101464051): axin-2 [K04385]
- 101484908: axin-2 [K04385]
- rac1 (101483895): ras-related C3 botulinum toxin substrate 1 [K04392]
- 101485378: ras-related C3 botulinum toxin substrate 1 [K04392]
- 101485652: ras-related C3 botulinum toxin substrate 1 [K04392]
- 105941067: ras-related C3 botulinum toxin substrate 1-like [K04392]
- 101475992: mitogen-activated protein kinase kinase kinase 7 [K04427; EC 2.7.11.25]
- map3k7 (101484924): mitogen-activated protein kinase kinase kinase 7 isoform X1 [K04427; EC 2.7.11.25]
- mapk9 (101476882): mitogen-activated protein kinase 9 isoform X1 [K04440; EC 2.7.11.24]
- mapk8a (101477577): mitogen-activated protein kinase 8 isoform X1 [K04440; EC 2.7.11.24]
- mapk8b (101480702): mitogen-activated protein kinase 8 isoform X1 [K04440; EC 2.7.11.24]
- mapk10 (101486303): mitogen-activated protein kinase 10 isoform X1 [K04440; EC 2.7.11.24]
- nfatc1 (101479784): nuclear factor of activated T-cells, cytoplasmic 1 isoform X1 [K04446]
- 101485322: nuclear factor of activated T-cells, cytoplasmic 1 isoform X1 [K04446]
- june (101463670): transcription factor AP-1 [K04448]
- jun (101472459): transcription factor AP-1 [K04448]
- jun (101486839): transcription factor AP-1 [K04448]
- tp53 (101480650): cellular tumor antigen p53 [K04451]
- 112432676: serine/arginine repetitive matrix protein 1-like isoform X1 [K04451]
- 112433312: uncharacterized protein LOC112433312 [K04451]
- nlk2 (101464874): serine/threonine-protein kinase NLK [K04468; EC 2.7.11.24]
- nlk1 (101486522): serine/threonine-protein kinase NLK2 [K04468; EC 2.7.11.24]
- 101466461: transcription factor 7-like 1-B isoform X1 [K04490]
- tcf7l1b (101481605): transcription factor 7-like 1 isoform X1 [K04490]
- 101472434: transcription factor 7-like 2 [K04491]
- tcf7l2 (101473558): transcription factor 7-like 2 isoform X1 [K04491]
- lef1 (101464688): lymphoid enhancer-binding factor 1 isoform X1 [K04492]
- ctnnbip1 (101468805): beta-catenin-interacting protein 1 (inhibitor of beta-catenin and Tcf-4) [K04493]
- chd8 (101482276): chromodomain-helicase-DNA-binding protein 8 [K04494; EC 5.6.2.-]
- sox17 (101477559): transcription factor SOX-17 [K04495]
- 101467118: uncharacterized protein LOC101467118 isoform X1 [K04496; EC 1.1.1.428]
- ctbp2a (101476325): uncharacterized protein LOC101476325 isoform X1 [K04496; EC 1.1.1.428]
- ctbp1l (101481404): C-terminal-binding protein 1 isoform X1 [K04496; EC 1.1.1.428]
- 101482142: C-terminal-binding protein 1 isoform X1 [K04496; EC 1.1.1.428]
- tle3b (101465102): transducin-like enhancer protein 3-B isoform X1 [K04497]
- 101476508: transducin-like enhancer protein 4 isoform X1 [K04497]
- tle3a (101483199): transducin-like enhancer protein 3-B isoform X1 [K04497]
- tle2b (101484064): transducin-like enhancer protein 4 isoform X1 [K04497]
- tle2a (101484522): transducin-like enhancer protein 1 isoform X1 [K04497]
- 101485884: transducin-like enhancer protein 1 isoform X1 [K04497]
- crebbpa (101467023): CREB-binding protein isoform X1 [K04498; EC 2.3.1.48]
- ep300a (101468013): histone acetyltransferase p300 isoform X1 [K04498; EC 2.3.1.48]
- crebbpb (101476833): CREB-binding protein [K04498; EC 2.3.1.48]
- ep300b (101478121): histone acetyltransferase p300 isoform X1 [K04498; EC 2.3.1.48]
- ruvbl1 (101471243): ruvB-like 1 [K04499; EC 5.6.2.4]
- 101467180: mothers against decapentaplegic homolog 4 [K04501]
- smad4a (101481185): mothers against decapentaplegic homolog 4a [K04501]
- smad10a (101485383): mothers against decapentaplegic homolog 4 isoform X1 [K04501]
- 101485614: mothers against decapentaplegic homolog 4 [K04501]
- 143412293: mothers against decapentaplegic homolog 4 [K04501]
- 101467298: G1/S-specific cyclin-D1 [K04503]
- ccnd1 (101485361): G1/S-specific cyclin-D1 [K04503]
- ppardb (101465104): peroxisome proliferator-activated receptor delta [K04504]
- psen1 (101485940): presenilin-1 isoform X1 [K04505; EC 3.4.23.-]
- siah1 (101487652): E3 ubiquitin-protein ligase Siah1 isoform X1 [K04506; EC 2.3.2.27]
- cacybp (101475605): calcyclin binding protein [K04507]
- tbl1x (101465000): F-box-like\/WD repeat-containing protein TBL1X [K04508]
- tbl1xr1b (101474556): F-box-like\/WD repeat-containing protein TBL1XR1b [K04508]
- tbl1xr1a (101477471): F-box-like\/WD repeat-containing protein TBL1XR1a [K04508]
- 101468313: vang-like protein 1 [K04510]
- 101469466: vang-like protein 2 [K04510]
- 101486397: vang-like protein 1 isoform X1 [K04510]
- prickle3 (101473975): prickle [K04511]
- 101474186: prickle [K04511]
- prickle2b (101478456): prickle [K04511]
- prickle1a (101481198): prickle [K04511]
- prickle1b (101484074): prickle [K04511]
- daam1b (101482369): disheveled-associated activator of morphogenesis 1 isoform X1 [K04512]
- daam2 (101486645): disheveled-associated activator of morphogenesis 2 isoform X1 [K04512]
- 101464339: rho-related GTP-binding protein RhoA-C [K04513]
- rhoab (101465971): rho-related GTP-binding protein RhoA-B [K04513]
- rhoca (101472412): rho-related GTP-binding protein RhoA-D [K04513]
- 101476261: Ras homolog gene family, member A [K04513]
- rhoaa (101478838): rho-related GTP-binding protein RhoA-C [K04513]
- 101485690: rho-related GTP-binding protein RhoA-B [K04513]
- camk2d2 (101466566): calcium/calmodulin-dependent protein kinase type II delta 2 chain isoform X1 [K04515; EC 2.7.11.17]
- 101472930: LOW QUALITY PROTEIN: calcium/calmodulin-dependent protein kinase type II subunit delta [K04515; EC 2.7.11.17]
- camk2b2 (101473593): calcium/calmodulin-dependent protein kinase type II subunit beta isoform X1 [K04515; EC 2.7.11.17]
- 101474026: calcium/calmodulin-dependent protein kinase type II subunit gamma isoform X1 [K04515; EC 2.7.11.17]
- camk2b1 (101475499): calcium/calmodulin-dependent protein kinase type II subunit beta isoform X5 [K04515; EC 2.7.11.17]
- camk2a (101479352): calcium/calmodulin-dependent protein kinase type II subunit alpha [K04515; EC 2.7.11.17]
- camk2g2 (101480272): calcium/calmodulin-dependent protein kinase type II subunit gamma isoform X1 [K04515; EC 2.7.11.17]
- 112429915: calcium/calmodulin-dependent protein kinase type II delta chain-like isoform X1 [K04515; EC 2.7.11.17]
- 112433205: calcium/calmodulin-dependent protein kinase (CaM kinase) II [K04515; EC 2.7.11.17]
- celsr1a (101471573): cadherin EGF LAG seven-pass G-type receptor 1 isoform X1 [K04600]
- celsr2 (101471242): cadherin EGF LAG seven-pass G-type receptor 2 isoform X1 [K04601]
- celsr3 (101468096): cadherin EGF LAG seven-pass G-type receptor 3 isoform X1 [K04602]
- 101476446: LOW QUALITY PROTEIN: inactive tyrosine-protein kinase transmembrane receptor ROR1 [K05122; EC 2.7.10.1]
- 105940494: inactive tyrosine-protein kinase transmembrane receptor ROR1 [K05122; EC 2.7.10.1]
- ror2 (101472927): tyrosine-protein kinase transmembrane receptor ROR2 [K05123; EC 2.7.10.1]
- ryk (101485635): tyrosine-protein kinase RYK isoform X1 [K05128; EC 2.7.10.1]
- plcb4b (101464832): 1-phosphatidylinositol 4,5-bisphosphate phosphodiesterase beta-4 isoform X1 [K05858; EC 3.1.4.11]
- plcb1l (101465812): 1-phosphatidylinositol 4,5-bisphosphate phosphodiesterase beta-1 isoform X1 [K05858; EC 3.1.4.11]
- plcb3 (101474135): 1-phosphatidylinositol 4,5-bisphosphate phosphodiesterase beta-3 isoform X1 [K05858; EC 3.1.4.11]
- plcb2 (101475994): 1-phosphatidylinositol 4,5-bisphosphate phosphodiesterase beta-2 [K05858; EC 3.1.4.11]
- 101478971: 1-phosphatidylinositol 4,5-bisphosphate phosphodiesterase beta-1 [K05858; EC 3.1.4.11]
- ppp3r1b (101465581): serine/threonine-protein phosphatase 2B regulatory subunit [K06268]
- ppp3r1a (101487274): calcineurin subunit B type 1 isoform X1 [K06268]
- rac2 (101488012): ras-related C3 botulinum toxin substrate 2 [K07860]
- 112433801: Ras-related C3 botulinum toxin substrate 2 [K07860]
- rac3b (101467064): ras-related C3 botulinum toxin substrate 3 [K07861]
- gpc4 (101473864): glypican 4 [K08110]
- lgr6 (101483109): leucine-rich repeat-containing G-protein coupled receptor 6 [K08399]
- csnk1a1 (101464754): casein kinase I isoform X1 [K08957; EC 2.7.11.1]
- 101484527: casein kinase I [K08960; EC 2.7.11.1]
- csnk1e (101485667): casein kinase I [K08960; EC 2.7.11.1]
- ccndx (101470118): G1/S-specific cyclin-D2 [K10151]
- ccnd2a (101472403): G1/S-specific cyclin-D2 isoform X1 [K10151]
- ccnd2b (101479984): G1/S-specific cyclin-D2 [K10151]
- ccnd3 (101472513): G1/S-specific cyclin-D3 isoform X1 [K10152]
- bambia (101482795): BMP and activin membrane-bound inhibitor [K10162]
- sirt1 (101480414): NAD-dependent protein deacetylase sirtuin-1 [K11411; EC 2.3.1.286]
- 101480214: uncharacterized protein LOC101480214 [K15694; EC 2.3.2.27]
- znrf3 (101480152): E3 ubiquitin-protein ligase znrf3 isoform X1 [K16273; EC 2.3.2.27]
- sost (101468998): sclerostin [K16834]
- nfatc2b (101475633): nuclear factor of activated T-cells, cytoplasmic 2 [K17332]
- nfatc2a (101481288): nuclear factor of activated T-cells, cytoplasmic 2 isoform X1 [K17332]
- nfatc3a (101469216): nuclear factor of activated T-cells, cytoplasmic 3 isoform X2 [K17333]
- nfatc3b (101470988): nuclear factor of activated T-cells, cytoplasmic 3 [K17333]
- nfatc4 (101467101): nuclear factor of activated T-cells, cytoplasmic 4 [K17334]
- 101470679: rho-associated protein kinase 2 isoform X2 [K17388; EC 2.7.11.39]
- rock2a (101475967): rho-associated protein kinase 2 isoform X1 [K17388; EC 2.7.11.39]
- rspo1 (101483287): R-spondin 1 [K19471]
- serpinf1 (101472258): pigment epithelium-derived factor [K19614]
- invs (101482273): inversin [K19626]
- prkcbb (101465488): protein kinase C beta type isoform X1 [K19662; EC 2.7.11.13]
- 101478005: protein kinase C beta type isoform X1 [K19662; EC 2.7.11.13]
- prkcg (101481445): protein kinase C alpha type-like [K19663; EC 2.7.11.13]
- notum1a (101464908): palmitoleoyl-protein carboxylesterase notum1a [K19882; EC 3.1.1.98]
- notum2 (101464920): carboxylesterase notum2 [K19882; EC 3.1.1.98]
- notum1b (101483719): palmitoleoyl-protein carboxylesterase NOTUM [K19882; EC 3.1.1.98]
- ankrd6b (101487307): ankyrin repeat domain-containing protein 6b isoform X1 [K21435]
- ccn4a (101476792): WNT1-inducible-signaling pathway protein 1 [K22471]
- rspo2 (101480839): R-spondin 2 [K23097]
- rspo4 (101486385): R-spondin 2 [K23097]
- rspo3 (101483441): R-spondin 3 [K23098]
- cby1 (101479557): protein chibby homolog 1 [K23402]
- ctnnd2b (101475998): catenin delta-2 [K23491]
- ctnnd2a (101484208): catenin delta-2 [K23491]
- smad2 (101480714): mothers against decapentaplegic homolog 2 isoform X3 [K23605]
- 101485832: mothers against decapentaplegic homolog 3 [K23605]
- smad3b (101486706): mothers against decapentaplegic homolog 3 [K23605]
- frzb (101479769): secreted frizzled-related protein 3 [K25481]
- ccdc88c (101481127): protein Daple [K25811]
- apcdd1l (101477069): protein APCDD1 [K25812]
- 101486711: protein APCDD1 [K25812]
- lzts2a (101476430): leucine zipper putative tumor suppressor 2 [K26471]
- 101483580: leucine zipper putative tumor suppressor 2 [K26471]
